Pathway: D-Amino acid metabolism - Oryza glaberrima (African rice)
KEGG pathway ogl00470
Organism: Oryza glaberrima (African rice) (Eukaryotes > Plants > Monocots > Grass family)
Projected from a reference pathway through KEGG orthologs, so not all of it need apply to this organism.
Class: Metabolism > Metabolism of other amino acids

Reactions
* L-Serine <=> D-Serine (R00589, EC 5.1.1.18). Catalysed by serine racemase: 127771657.
* D-Cysteine => Pyruvate. D-Cysteine + H2O <=> Hydrogen sulfide + Ammonia + Pyruvate (R01874, EC 4.4.1.15). Catalysed by D-cysteine desulfhydrase: 127761152.
* LL-2,6-Diaminoheptanedioate <=> meso-2,6-Diaminoheptanedioate (R02735, EC 5.1.1.7). Catalysed by diaminopimelate epimerase: 127757183.
* meso-2,6-Diaminoheptanedioate => L-Lysine. meso-2,6-Diaminoheptanedioate <=> L-Lysine + CO2 (R00451, EC 4.1.1.20). Catalysed by diaminopimelate decarboxylase: 127763867.
